Cell cycle organisation > DNA replication > telomere replication > telomere integrity maintenance complex > component STN1
Olea europaea, MapMan bin assignment (PLAZA 5.0)

Identifier: 13.2.5.2.1
Parent bin: Cell cycle organisation > DNA replication > telomere replication > telomere integrity maintenance complex

Genes assigned to this bin (1):
- Oeu025749.1
